Organism: Mus musculus (translated from human by orthology)
Evidence: text mining, prediction, high-throughput screens or automatic expansion of pathway diagrams; not curated as such by hand

Text-mined or predicted regulation:
Prkdc (DNA-dependent protein kinase catalytic subunit) acts on [this gene product] [NetworKIN; PMID 17570479]
Rps6ka3 (Ribosomal protein S6 kinase alpha-3) acts on [this gene product] [NetworKIN; PMID 17570479]
Signalling regulators without a cited paper, each acts on [this gene product]: Camk4 [PhosphoNetworks]
Ar (Androgen receptor) regulates transcription of [this gene product] [HTRIdb, RegNetwork, TRED, DoRothEA confidence D; PMID 20610535]
Creb1 (Cyclic AMP-responsive element-binding protein 1) induces transcription of [this gene product] [GEREDB, ReMap, DoRothEA confidence D; PMID 8977381]
Esr1 (Estrogen receptor) induces transcription of [this gene product] [ExTRI, PAZAR, DoRothEA confidence D; PMID 11595740]
Gata4 (Transcription factor GATA-4) induces transcription of [this gene product] [ExTRI; PMID 19294414]
Mef2a (Myocyte-specific enhancer factor 2A) induces transcription of [this gene product] [GEREDB; PMID 8977381]
Tbx5 (T-box transcription factor TBX5) induces transcription of [this gene product] [ExTRI, GEREDB; PMID 18378906]
Tfam (Transcription factor A, mitochondrial) induces transcription of [this gene product] [ExTRI; PMID 21113058]
Zfpm2 (Zinc finger protein ZFPM2) represses transcription of [this gene product] [GEREDB; PMID 18658259]
Transcription factors without a cited paper, each regulates transcription of [this gene product]: Cebpa [HOCOMOCO, JASPAR, PAZAR, ReMap, DoRothEA confidence B]; Cebpb, Cebpd [HOCOMOCO, JASPAR, ReMap, DoRothEA confidence C]; Cebpg [JASPAR, ReMap, DoRothEA confidence C]; Ctcf, E2f4, Ets1, Fos, Foxa1, Gata2, Hnf4a, Stat1, Tal1, Tfap2c, Znf263 [PAZAR, DoRothEA confidence D]; E2f1 [ENCODE-proximal, PAZAR, DoRothEA confidence D]; Elf3 [HOCOMOCO, ReMap, DoRothEA confidence C]; Glyr1, Hbp1, Hnf1b, Jund, Mnt, Nr2f6, Nr4a1, Pbx2, Tp63, Zfx [ReMap, DoRothEA confidence D]; Jun, Usf1, Usf2 [RegNetwork, TRED, DoRothEA confidence D]; Tp53 [PAZAR, ReMap, DoRothEA confidence B]
Phosphorylation at Ser38 by Prkdc [KEA; PMID 17570479]; Rps6ka3 [KEA; PMID 17570479]
Phosphorylation at Ser178 by Camk4 [PhosphoNetworks]

Target: Atp2a2
Identifier: O55143
Protein name: Sarcoplasmic/endoplasmic reticulum calcium ATPase 2